Glycine biosynthesis in Mucilaginibacter gotjawali

Class: Amino-acid biosynthesis. Proteins placed by automatic annotation (unreviewed entries).

Sub-pathway: glycine from L-serine
Step 1 of 1: glycine hydroxymethyltransferase (EC 2.1.2.1). Genes: glyA (MgSA37_04346, A0A0X8X5U2)
  (6R)-5,10-methylene-5,6,7,8-tetrahydrofolate + glycine + H2O = (6S)-5,6,7,8-tetrahydrofolate + L-serine [RHEA:15481]

Not placed at a step:
Other members. Genes: glyA (FHS11_001649, A0A839SD48)
